L-methionine biosynthesis via de novo pathway in Promineifilum breve (SeqCode)

Class: Amino-acid biosynthesis. Proteins placed by automatic annotation (unreviewed entries).

Sub-pathway: L-homoserine from L-aspartate
Step 1 of 3: aspartate kinase (EC 2.7.2.4). Genes: CFX0092_A1139 (A0A170PF73)
  L-aspartate + ATP = 4-phospho-L-aspartate + ADP [RHEA:23776]
Step 3 of 3: homoserine dehydrogenase (EC 1.1.1.3). Genes: hom (CFX0092_A1859, A0A170PGG6)
  L-homoserine + NADP(+) = L-aspartate 4-semialdehyde + NADPH + H(+) [RHEA:15761]

Sub-pathway: L-methionine from L-homocysteine (MetH route)
Step 1 of 1: methionine synthase (EC 2.1.1.13). Genes: metH (CFX0092_A2616, A0A160T3V3)
  (6S)-5-methyl-5,6,7,8-tetrahydrofolate + L-homocysteine = (6S)-5,6,7,8-tetrahydrofolate + L-methionine [RHEA:11172]

Sub-pathway: O-acetyl-L-homoserine from L-homoserine
Step 1 of 1: homoserine O-acetyltransferase (EC 2.3.1.31). Genes: metX (CFX0092_A1220, A0A160T2H2)
  L-homoserine + acetyl-CoA = O-acetyl-L-homoserine + CoA [RHEA:13701]
